CDP-diacylglycerol biosynthesis in Loktanella atrilutea

Class: Phospholipid metabolism. Proteins placed by automatic annotation (unreviewed entries).

Sub-pathway: CDP-diacylglycerol from sn-glycerol 3-phosphate
Step 1 of 3: glycerol-3-phosphate 1-O-acyltransferase (EC 2.3.1.15). Genes: SAMN05444339_102412 (A0A1M4XAH1)
  sn-glycerol 3-phosphate + an acyl-CoA = a 1-acyl-sn-glycero-3-phosphate + CoA [RHEA:15325]
Step 3 of 3: phosphatidate cytidylyltransferase (EC 2.7.7.41). Genes: SAMN05444339_101428 (A0A1M4TNR3)
  a 1,2-diacyl-sn-glycero-3-phosphate + CTP + H(+) = a CDP-1,2-diacyl-sn-glycerol + diphosphate [RHEA:16229]
